Protein lipoylation via endogenous pathway in Geotrichum candidum

Class: Protein modification. Proteins placed by automatic annotation (unreviewed entries).

Sub-pathway: protein N(6)-(lipoyl)lysine from octanoyl-[acyl-carrier-protein]
Step 1 of 2: lipoyl(octanoyl) transferase (EC 2.3.1.181). Genes: BN980_GECA01s03189g (A0A0J9YHE7)
  octanoyl-[ACP] + L-lysyl-[protein] = N(6)-octanoyl-L-lysyl-[protein] + holo-[ACP] + H(+) [RHEA:17665]
Step 2 of 2: lipoyl synthase (EC 2.8.1.8). Genes: BN980_GECA02s05400g (A0A0J9X5Q9)
  [[Fe-S] cluster scaffold protein carrying a second [4Fe-4S](2+) cluster] + N(6)-octanoyl-L-lysyl-[protein] + 2 oxidized [2Fe-2S]-[ferredoxin] + 2 S-adenosyl-L-methionine + 4 H(+) = [[Fe-S] cluster scaffold protein] + N(6)-[(R)-dihydrolipoyl]-L-lysyl-[protein] + 4 Fe(3+) + 2 hydrogen sulfide + 2 5'-deoxyadenosine + 2 L-methionine + 2 reduced [2Fe-2S]-[ferredoxin] [RHEA:16585]
